One subsystem of EMBL GEMs Microbacterium yannicii PS01, a genome-scale metabolic model of Microbacterium yannicii PS01: 11 reactions and 10 genes.
The model file names no subsystems; reactions are grouped by the subsystem or pathway that their identifiers have in BiGG, VMH, KEGG or MetaCyc, so a group may be only a fragment of its pathway.

- Acetate + ATP <=> Acetyl phosphate + ADP in the cytosol. Acetate kinase (EC 2.7.2.15), encoded by WP_019179002.1.
- Acetyl-CoA + Phosphate <=> Acetyl phosphate + CoA in the cytosol. Phosphotransacetylase (EC 2.3.1.8), encoded by WP_019179001.1.
- Acetate + ATP + CoA => Acetyl-CoA + AMP + Diphosphate in the cytosol. Acetyl-CoA synthetase (EC 6.2.1.1), encoded by WP_019181615.1.
- Acetol + H+ + NADPH => (S)-Propane-1,2-diol + NADP+ in the cytosol. Aldose reductase (acetol), no gene assigned.
- FAD + L-Malate => FADH2 + Oxaloacetate in the cytosol. (S)-Malate:(acceptor) oxidoreductase (EC 1.1.5.4), encoded by WP_026059838.1.
- Reduced glutathione + D-Lactaldehyde + NAD+ <=> H+ + (R)-S-Lactoylglutathione + NADH in the cytosol. D-Lactaldehyde NAD+ oxidoreductase (glutathione-formylating), encoded by WP_019182042.1.
- CoA + H+ + Pyruvate + Flavodoxin (oxidized) - obsolete => Acetyl-CoA + CO2 + Flavodoxin (reduced) - obsolete in the cytosol. Pyruvate flavodoxin oxidoreductase (EC 1.2.7.-, 1.2.7.1), encoded by WP_019180611.1 and WP_019181948.1.
- H+ + H2O + 1.5 O2 + Phosphate + Pyruvate => Acetyl phosphate + CO2 + 2 Hydrogen peroxide in the cytosol. Pyruvate Oxidase (2), encoded by WP_040569346.1.
- H+ + Pyruvate => Acetaldehyde + CO2 in the cytosol. Pyruvate decarboxylase (EC 4.1.1.1), encoded by WP_019180052.1.
- Acetaldehyde + H+ + NADH => Ethanol + NAD+ in the cytosol. Alcohol dehydrogenase  reverse rxn  acetaldehyde   ethanol (EC 1.1.1.71), encoded by WP_040568920.1.
- Ethanol + NAD+ <=> Acetaldehyde + H+ + NADH in the cytosol. Alcohol dehydrogenase (ethanol) (EC 1.1.1.71), encoded by WP_040568920.1.

Subsystem: Pyruvate metabolism